Cobalamin transport and metabolism - Prevotella herbatica
KEGG pathway pher04980
Organism: Prevotella herbatica (Prokaryotes > Bacteria > Bacteroidota > Prevotella)
Genes are placed on KEGG's reference pathway by orthology. The organism may not use every step.
Class: Organismal Systems > Digestive system

## Interactions and regulation (reference wiring, genes placed by orthology)
- prwr041_26170 [MMAB] activates Cob(II)alamin by binding.

## Genes
- prwr041_26170: cobalamin adenosyltransferase [K00798; EC 2.5.1.17]
- prwr041_26400: methionine synthase [K00548; EC 2.1.1.13]
